A KEGG organism pathway
Organism: Papaver somniferum (opium poppy) (Eukaryotes > Plants > Eudicots > Poppy family)
Genes are placed on KEGG's reference pathway by orthology. The organism may not use every step.

[Reactions]
* Cadaverine => 5-Aminopentanal. Cadaverine + H2O + Oxygen <=> 5-Aminopentanal + Ammonia + Hydrogen peroxide (R06740, EC 1.4.3.21). Catalysed by primary-amine oxidase: 113344052, 113347115, 113346310, 113282356, 113296430, 113304618, 113340990, 113275136, 113305321, 113317514, 113335942, 113276172, 113275220, 113275222, 113305398, 113350725.
* Phenylpyruvate => Phenyllactate. Phenyllactate + NAD+ <=> Phenylpyruvate + NADH + H+ (R01370, EC 1.1.1.237). Catalysed by hydroxyphenylpyruvate reductase: 113348278, 113349087.
* Phenylpyruvate => Phenyllactate. Phenyllactate + NADP+ <=> Phenylpyruvate + NADPH + H+ (R01371, EC 1.1.1.237). Catalysed by hydroxyphenylpyruvate reductase: 113348278, 113349087.
* L-Phenylalanine <=> Phenylpyruvate. L-Phenylalanine + 2-Oxoglutarate <=> Phenylpyruvate + L-Glutamate (R00694, EC 2.6.1.1, 2.6.1.5, 2.6.1.9). Catalysed by aspartate aminotransferase, chloroplastic: 113282685, 113355938; tyrosine aminotransferase: 113318550, 113334119, 113335775, 113287557, 113341707, 113335631, 113341807, 113352867, 113353418, 113348796, 113350549, 113308110; histidinol-phosphate aminotransferase: 113283205, 113296976; aspartate aminotransferase, cytoplasmic: 113303925, 113338059, 113348271, 113349091; aspartate aminotransferase, mitochondrial: 113302191, 113297005; bifunctional aspartate aminotransferase and glutamate/aspartate-prephenate aminotransferase: 113331727, 113347486.
* N-Methylputrescine => 1-Methylpyrrolinium. N-Methylputrescine + Oxygen + H+ <=> 1-Methylpyrrolinium + Hydrogen peroxide + Ammonia (R04027, EC 1.4.3.21). Catalysed by primary-amine oxidase: 113344052, 113347115, 113346310, 113282356, 113296430, 113304618, 113340990, 113275136, 113305321, 113317514, 113335942, 113276172, 113275220, 113275222, 113305398, 113350725.
* Tropinone => Tropine. Tropine + NADP+ <=> Tropinone + NADPH + H+ (R02832, EC 1.1.1.206). Catalysed by tropinone reductase I: 113325973, 113344448, 113287147, 113326943, 113286118, 113325084, 113324820, 113320144, 113321428, 113329631, 113344675, 113283963, 113283973, 113283980, 113283996, 113284004, 113347581, 113347582, 113356664.

[Other genes on the map]
* 113271507: chalcone synthase-like [K00660; EC 2.3.1.74]
* 113271508: chalcone synthase-like [K00660; EC 2.3.1.74]
* 113281217: chalcone synthase-like [K00660; EC 2.3.1.74]
* 113345230: chalcone synthase-like [K00660; EC 2.3.1.74]
* 113349173: chalcone synthase [K00660; EC 2.3.1.74]
* 113360844: chalcone synthase-like [K00660; EC 2.3.1.74]
* 113348195: chalcone synthase-like [K00660; EC 2.3.1.74]

[Compounds on the reference map, across all species]
L-Lysine; L-Phenylalanine; Putrescine; Phenylpyruvate; Nicotinate; L-Isoleucine; L-Pipecolate; (S)-2,3,4,5-Tetrahydropyridine-2-carboxylate; Tropine; Nicotine; Tropinone; N-Methylnicotinate; Cocaine; Tropate; Atropine; Cadaverine; Piperidine; Scopolamine; L-Hyoscyamine; Pseudotropine; 13-Hydroxylupanine; N-Methylputrescine; 6-Amino-2-oxohexanoate; (6S)-Hydroxyhyoscyamine; Piperine; L-2-Aminoadipate 6-semialdehyde; Delta1-Piperideine-2-carboxylate; 13-(2-Methylcrotonoyl)oxylupanine; Phenyllactate; Senecionine; Retronecine; 1-Methylpyrrolinium; Hygrine; Anabasine; Piperideine; Pelletierine; L-(+)-Anaferine; N-Methylpelletierine; Slaframine; sym-Homospermidine; Cuscohygrine; Nornicotine; Lobeline; Anatabine; Lobelanine; (-)-Sedamine; Swainsonine; Cytisine; Lupanine; Lupinine; (-)-Sparteine; Calystegin A3; Ecgonine; Littorine; Pseudopelletierine; Trachelanthamidine; Ecgonine methyl ester; Pseudoecgonine; Pseudoecgonyl-CoA; Acetyltropine; Acetylpseudotropine; Anatalline; 5-Aminopentanal; Senecionine N-oxide; (R)-Phenyllactyl-CoA; 3,6-Dihydronicotinic acid; 1-Indolizidinone; 3,6-Dihydropyridine; 17-Oxosparteine; 4-(1-Methyl-2-pyrrolidinyl)-3-oxobutanoate; Phenyllactylglucose; Hyoscyamine aldehyde

Name of this pathway: Tropane, piperidine and pyridine alkaloid biosynthesis - Papaver somniferum (opium poppy)
KEGG pathway psom00960
Class: Metabolism > Biosynthesis of other secondary metabolites

[Related pathways]
* Lysine biosynthesis; Arginine and proline metabolism; Phenylalanine metabolism; Phenylalanine, tyrosine and tryptophan biosynthesis; Nicotinate and nicotinamide metabolism; Biotin metabolism
